N(7)-methylguanine-tRNA biosynthesis in Serratia oryzae

Class: tRNA modification. Proteins placed by automatic annotation (unreviewed entries).

Member: tRNA (guanine(46)-N(7))-methyltransferase (EC 2.1.1.33). Genes: trmB (BMI79_17245, A0A1S8CI71)
  guanosine(46) in tRNA + S-adenosyl-L-methionine = N(7)-methylguanosine(46) in tRNA + S-adenosyl-L-homocysteine [RHEA:42708]
